Pathway: Pentose and glucuronate interconversions - Bacteroidales bacterium CF
KEGG pathway bacc00040
Organism: Bacteroidales bacterium CF (Prokaryotes > Bacteria > Bacteroidota > unclassified Bacteroidales)
Genes are placed on KEGG's reference pathway by orthology. The organism may not use every step.
Class: Metabolism > Carbohydrate metabolism

## Reactions
- UDP-glucose <=> UDP-glucuronate. UDP-glucose + H2O + 2 NAD+ <=> UDP-glucuronate + 2 NADH + 2 H+ (R00286, EC 1.1.1.22). Catalysed by UDPglucose 6-dehydrogenase: tuaD (BRDCF_p1508).
- Xylitol <=> D-Xylulose. Xylitol + NAD+ <=> D-Xylulose + NADH + H+ (R01896, EC 1.1.1.14). Catalysed by L-iditol 2-dehydrogenase: yjmD (BRDCF_p2238).
- D-Ribulose 5-phosphate <=> D-Xylulose 5-phosphate (R01529, EC 5.1.3.1). Catalysed by ribulose-phosphate 3-epimerase: rpe (BRDCF_p1385).
- D-Ribulose 1-phosphate <=> Glycerone phosphate + Glycolaldehyde (R12696, EC 4.1.2.17). Catalysed by L-fuculose-phosphate aldolase: fucA (BRDCF_p1002).
- L-Arabinose <=> L-Ribulose (R01761, EC 5.3.1.4). Catalysed by L-arabinose isomerase: BRDCF_p1349.
